Organism: Homo sapiens

Components:
1. SMYD5 (Protein-lysine N-trimethyltransferase SMYD5, UniProt Q6GMV2)
2. LAMTOR1 (Ragulator complex protein LAMTOR1, UniProt Q6IAA8)
3. SLC38A9 (Neutral amino acid transporter 9, UniProt Q8NBW4)
4. RRAGC (Ras-related GTP-binding protein C, UniProt Q9HB90)
5. RRAGD (Ras-related GTP-binding protein D, UniProt Q9NQL2)
6. LAMTOR2 (Ragulator complex protein LAMTOR2, UniProt Q9Y2Q5)

hu.MAP: huMAP3_02963.1
Evidence: machine learning method evidence used in automatic assertion (ECO:0008004)

Complex: Predicted complex LAMTOR1-LAMTOR2-RRAGC-RRAGD and others
Complex Portal accession: CPX-24682